# Tryptophan metabolism - Acetoanaerobium sticklandii
KEGG pathway cst00380
Organism: Acetoanaerobium sticklandii (Prokaryotes > Bacteria > Clostridia > Acetoanaerobium)
Derived from the reference map by orthology, which does not show that the pathway is active here.
Class: Metabolism > Amino acid metabolism

[Reactions]
- 2-Oxoadipate => Glutaryl-CoA. 2-Oxoadipate + CoA + NAD+ <=> Glutaryl-CoA + CO2 + NADH + H+ (R01933, EC 1.2.1.-). Catalysed by dihydrolipoyl dehydrogenase: CLOST_0380, acoL (CLOST_1166).
- Acetoacetyl-CoA => Acetyl-CoA. 2 Acetyl-CoA <=> CoA + Acetoacetyl-CoA (R00238, EC 2.3.1.9). Catalysed by acetyl-CoA C-acetyltransferase: atoB (CLOST_1134).
